MapMan bin: Nutrient uptake > phosphorus assimilation > phosphate homeostasis
Species: Trifolium pratense
Database: MapMan bin assignment (PLAZA 5.0)
Identifier: 25.3.3
Parent bin: Nutrient uptake > phosphorus assimilation
Child terms with annotated genes: Nutrient uptake > phosphorus assimilation > phosphate homeostasis > E2 ubiquitin-conjugating protein (PHO2) (3); Nutrient uptake > phosphorus assimilation > phosphate homeostasis > E3 ubiquitin ligase (NLA) (3)

Nutrient uptake > phosphorus assimilation > phosphate homeostasis > E2 ubiquitin-conjugating protein (PHO2) (3):
- TPR.G12023
- TPR.G16516
- TPR.G2475

Nutrient uptake > phosphorus assimilation > phosphate homeostasis > E3 ubiquitin ligase (NLA) (3):
TPR.G33957 TPR.G9619 TPR.G14398
